Organism: Pigmentiphaga humi. Proteins placed by automatic annotation (unreviewed entries).

Sub-pathway: L-glutamate 5-semialdehyde from L-glutamate
Step 1 of 2: glutamate 5-kinase (EC 2.7.2.11). Genes: proB (PIGHUM_01543, A0A3P4B0V8)
  L-glutamate + ATP = L-glutamyl 5-phosphate + ADP [RHEA:14877]
Step 2 of 2: glutamate-5-semialdehyde dehydrogenase (EC 1.2.1.41). Genes: proA_9 (PIGHUM_04640, A0A3P4B9Y0)
  L-glutamate 5-semialdehyde + phosphate + NADP(+) = L-glutamyl 5-phosphate + NADPH + H(+) [RHEA:19541]

Sub-pathway: L-proline from L-glutamate 5-semialdehyde
Step 1 of 1: pyrroline-5-carboxylate reductase (EC 1.5.1.2). Genes: proC (PIGHUM_04581, A0A3P4B8V0)
  L-proline + NAD(+) = (S)-1-pyrroline-5-carboxylate + NADH + 2 H(+) [RHEA:14105]
  L-proline + NADP(+) = (S)-1-pyrroline-5-carboxylate + NADPH + 2 H(+) [RHEA:14109]

Pathway: L-proline biosynthesis (amino-acid biosynthesis) in Pigmentiphaga humi.
